Organism: Rhizobium altiplani. Proteins placed by automatic annotation (unreviewed entries).

Sub-pathway: N-formimidoyl-L-glutamate from L-histidine
Step 1 of 3: histidine ammonia-lyase (EC 4.3.1.3). Genes: hutH (AS026_00305, A0A109K4H7)
  L-histidine = trans-urocanate + NH4(+) [RHEA:21232]
Step 2 of 3: urocanate hydratase (EC 4.2.1.49). Genes: AS026_09135 (A0A109JKC0), hutU (AS026_00315, A0A109K412)
  4-imidazolone-5-propanoate = trans-urocanate + H2O [RHEA:13101]
Step 3 of 3: imidazolonepropionase (EC 3.5.2.7). Genes: hutI (AS026_00300, A0A109K3Z2)
  4-imidazolone-5-propanoate + H2O = N-formimidoyl-L-glutamate [RHEA:23660]

Pathway: L-histidine degradation into L-glutamate (amino-acid degradation) in Rhizobium altiplani.
